Organism: Aeromicrobium endophyticum. Proteins placed by automatic annotation (unreviewed entries).

Sub-pathway: L-kynurenine from L-tryptophan
Step 1 of 2: tryptophan 2,3-dioxygenase (EC 1.13.11.11). Genes: kynA (DX116_09995, A0A371PEJ8)
  L-tryptophan + O2 = N-formyl-L-kynurenine [RHEA:24536]

Pathway: L-tryptophan degradation via kynurenine pathway (amino-acid degradation) in Aeromicrobium endophyticum.
